L-ornithine biosynthesis I

Organism: Zea mays P39
Source: MaizeGDB_E2P2_P39 E2P2 pathway table (computationally predicted pathway/genome database)

Steps:
1. acetyl-CoA + L-glutamate => N-acetyl-L-glutamate + coenzyme A + H+ (EC 2.3.1.1; N-ACETYLTRANSFER-RXN)
   enzyme: amino-acid N-acetyltransferase, encoded by Zm00040ab013550, Zm00040ab096600, Zm00040ab171550, Zm00040ab179980, Zm00040ab346940, Zm00040ab430090
2. N-acetyl-L-glutamate + ATP => N-acetylglutamyl-phosphate + ADP (EC 2.7.2.8; ACETYLGLUTKIN-RXN)
   enzyme: acetylglutamate kinase, encoded by Zm00040ab079510, Zm00040ab199110
3. H+ + N-acetylglutamyl-phosphate + NADPH => N-acetyl-L-glutamate 5-semialdehyde + NADP+ + phosphate (EC 1.2.1.38; N-ACETYLGLUTPREDUCT-RXN)
   enzyme: N-acetyl-gamma-glutamyl-phosphate reductase, encoded by Zm00040ab054750
4. L-glutamate + N-acetyl-L-glutamate 5-semialdehyde <=> N-acetyl-L-ornithine + 2-oxoglutarate (EC 2.6.1.11; ACETYLORNTRANSAM-RXN)
   enzyme: acetylornithine transaminase, encoded by Zm00040ab282190, Zm00040ab282210
5. N-acetyl-L-ornithine + H2O => L-ornithine + acetate (EC 3.5.1.16; ACETYLORNDEACET-RXN)
   enzyme: acetylornithine deacetylase, encoded by Zm00040ab268120

Genes (12): Zm00040ab013550, Zm00040ab096600, Zm00040ab171550, Zm00040ab179980, Zm00040ab346940, Zm00040ab430090, Zm00040ab079510, Zm00040ab199110, Zm00040ab054750, Zm00040ab282190, Zm00040ab282210, Zm00040ab268120

Identifier: GLUTORN-PWY
Pathway class: L-Ornithine Biosynthesis
Part of: L-arginine biosynthesis I (via L-ornithine)
Evidence in the reference record: experimental

Summary (from the reference record of this pathway):
The non-protein amino acid ornithine is an important precursor involved in the biosynthesis of several compounds including arginine and proline, and polyamines. In plants ornithine is believed to be synthesized from glutamate via acetylated intermediates [PMID 16122935]. Two alternative routes have been proposed, the liner pathway (depicted here), and the cyclic pathway (arginine biosynthesis II (acetyl cycle)). In the linear pathway, acetylornithine deacetylase (NAOD) is required for releasing ornithine from acetylornithine in the last step. NAOD activity has not been reported in plants however putative acetylornithine deacetlyase coding genes exist in plants [PMID 16122935].
